# MAPK signaling pathway - Falco peregrinus (peregrine falcon)
KEGG pathway fpg04010
Organism: Falco peregrinus (peregrine falcon) (Eukaryotes > Animals > Birds > Falconiformes)
Genes are placed on KEGG's reference pathway by orthology. The organism may not use every step.
Class: Environmental Information Processing > Signal transduction

The mitogen-activated protein kinase (MAPK) cascade is a highly conserved module that is involved in various cellular functions, including cell proliferation, differentiation and migration. Mammals express at least four distinctly regulated groups of MAPKs, extracellular signal-related kinases (ERK)-1/2, Jun amino-terminal kinases (JNK1/2/3), p38 proteins (p38alpha/beta/gamma/delta) and ERK5, that are activated by specific MAPKKs: MEK1/2 for ERK1/2, MKK3/6 for the p38, MKK4/7 (JNKK1/2) for the JNKs, and MEK5 for ERK5. Each MAPKK, however, can be activated by more than one MAPKKK, increasing the complexity and diversity of MAPK signalling. Presumably each MAPKKK confers responsiveness to distinct stimuli. For example, activation of ERK1/2 by growth factors depends on the MAPKKK c-Raf, but other MAPKKKs may activate ERK1/2 in response to pro-inflammatory stimuli.

## Interactions and regulation (reference wiring, genes placed by orthology)
* 3',5'-Cyclic AMP activates PRKACB.
* PRKACB phosphorylates RAP1A/RAP1B.
* Diacylglycerol activates PRKCA and PRKACB.

## Genes
* CACNA1A (101919186): voltage-dependent P/Q-type calcium channel subunit alpha-1A [K04344]
* CACNA1B (101922058): calcium voltage-gated channel subunit alpha1 [K04849]
* CACNA1C (101916694): voltage-dependent L-type calcium channel subunit alpha-1C [K04850]
* CACNA1D (101912795): calcium voltage-gated channel subunit alpha1 [K04851]
* CACNA1E (101921612): calcium voltage-gated channel subunit alpha1 E [K04852]
* 101922071: voltage-dependent L-type calcium channel subunit alpha-1F-like [K04853]
* CACNA1G (101917881): calcium voltage-gated channel subunit alpha1 G [K04854]
* CACNA1H (101922280): calcium voltage-gated channel subunit alpha1 H [K04855]
* CACNA1I (101913992): calcium voltage-gated channel subunit alpha1 I [K04856]
* CACNA1S (101914764): calcium voltage-gated channel subunit alpha1 S [K04857]
* CACNA2D1 (101917007): calcium voltage-gated channel auxiliary subunit alpha2delta 1 [K04858]
* CACNA2D2 (101920293): calcium voltage-gated channel auxiliary subunit alpha2delta 2 [K04859]
* CACNA2D3 (101916160): calcium voltage-gated channel auxiliary subunit alpha2delta 3 [K04860]
* CACNA2D4 (101919673): calcium voltage-gated channel auxiliary subunit alpha2delta 4 [K04861]
* CACNB1 (101915262): calcium voltage-gated channel auxiliary subunit beta 1 [K04863]
* CACNB2 (101916622): calcium voltage-gated channel auxiliary subunit beta 2 [K04863]
* CACNB3 (101916106): calcium voltage-gated channel auxiliary subunit beta 3 [K04864]
* CACNB4 (101918928): calcium voltage-gated channel auxiliary subunit beta 4 [K04865]
* CACNG1 (101923535): calcium voltage-gated channel auxiliary subunit gamma 1 [K04866]
* CACNG2 (101911904): calcium voltage-gated channel auxiliary subunit gamma 2 [K04867]
* CACNG3 (101920743): calcium voltage-gated channel auxiliary subunit gamma 3 [K04868]
* CACNG4 (101914877): calcium voltage-gated channel auxiliary subunit gamma 4 [K04869]
* CACNG5 (101923358): calcium voltage-gated channel auxiliary subunit gamma 5 [K04870]
* CACNG8 (101911235): voltage-dependent calcium channel gamma-8 subunit [K04873]
* PRKACB (101921803): protein kinase cAMP-activated catalytic subunit beta [K04345; EC 2.7.11.11]
* RAP1A (101924077): RAP1A, member of RAS oncogene family [K04353]
* RAP1B (101924298): RAP1B, member of RAS oncogene family [K07836]
* PRKCA (101914699): protein kinase [K02677; EC 2.7.11.13]

## Compounds on the reference map, across all species
Calcium cation; Diacylglycerol; Lipopolysaccharide; 3',5'-Cyclic AMP; D-myo-Inositol 1,4,5-trisphosphate

## Diseases
* Short-rib thoracic dysplasia (H02157)

## Related pathways
* Phosphatidylinositol signaling system; Cell cycle; p53 signaling pathway; Apoptosis; Wnt signaling pathway
